One subsystem of EMBL GEMs Pseudorhodobacter aquimaris KCTC 23043, a genome-scale metabolic model of Pseudorhodobacter aquimaris KCTC 23043: 4 reactions and 1 gene.
The model file names no subsystems; reactions are grouped by the subsystem or pathway that their identifiers have in BiGG, VMH, KEGG or MetaCyc, so a group may be only a fragment of its pathway.

- 2 H2 + NADP+ + Ferredoxin (oxidized form 4:2) <-> 3 H+ + NADPH + Ferredoxin (reduced form 4:2) in the cytosol. Ferredoxin NADPH linked hydrogenase, no gene assigned.
- 4 H+ [cytosol] + 0.5 O2 [cytosol] + 2 Ferrocytochrome C [cytosol] -> H2O [cytosol] + 2 H+ [periplasm] + 2 Ferricytochrome c [cytosol]. Cytochrome-c oxidase (2 protons translocated) periplasm (EC 1.9.3.1), no gene assigned.
- Ferrocytochrome c C42H53FeN8O6S2 + Ferricytochrome c <-> Ferricytochrome b + Ferrocytochrome C in the cytosol. Cytochrome b Cytochrome c electron transfer, encoded by WP_083445139.1.
- Menaquinol 8 [cytosol] + 2 Ferricytochrome b [cytosol] -> Menaquinone 8 [cytosol] + 2 H+ [periplasm] + 2 Ferrocytochrome c C42H53FeN8O6S2 [cytosol]. Cytochrome b Menaquinone oxidoreductase, no gene assigned.

Subsystem: Energy Metabolism